Lipid metabolism > glycerolipid biosynthesis > phosphatidate > diacylglycerol kinase
Pisum sativum, MapMan bin assignment (PLAZA 5.0)

Identifier: 5.2.1.4
Parent bin: Lipid metabolism > glycerolipid biosynthesis > phosphatidate

Genes assigned to this bin (7):
Psat1g023640 Psat4g010960 Psat4g047840 Psat4g140840 Psat5g269000 Psat7g042960 Psat7g149720
